Siroheme biosynthesis in Microbulbifer marinus

Class: Porphyrin-containing compound metabolism. Proteins placed by automatic annotation (unreviewed entries).

Sub-pathway: precorrin-2 from uroporphyrinogen III
Step 1 of 1: uroporphyrinogen-III C-methyltransferase (EC 2.1.1.107); sirohydrochlorin ferrochelatase (EC 4.99.1.4); precorrin-2 dehydrogenase (EC 1.3.1.76). Genes: cysG (SAMN05216562_0532, A0A1H3W446)
  uroporphyrinogen III + 2 S-adenosyl-L-methionine = precorrin-2 + 2 S-adenosyl-L-homocysteine + H(+) [RHEA:32459]
  siroheme + 2 H(+) = sirohydrochlorin + Fe(2+) [RHEA:24360]
  precorrin-2 + NAD(+) = sirohydrochlorin + NADH + 2 H(+) [RHEA:15613]
